Anther and pollen development

Organism: Leersia perrieri
Source: Plant Reactome R-LPE-8986768; GO: anther development (GO:0048653)

Inferred computationally, by protein orthology, from the curated rice pathway; names of forms and residue numbers follow that pathway's proteins.

Part of: Reproductive structure development

Steps (the source gives no order):

1. TDR1-TIP2 complex formation
Equation: LPERR02G01320 + LPERR01G11210 → TDR-TIP2 complex
Location: nucleoplasm
Inhibited by: LPERR04G19640
Where:
  TDR-TIP2 complex = complex of LPERR02G01320, LPERR01G11210

2. Localization of C6
Outputs: LPERR11G14680
Location: extracellular region

3. Localization of CP1
Outputs: LPERR04G24570
Location: extracellular region

4. Localization of DEX1
Outputs: LPERR03G33590
Location: endoplasmic reticulum membrane

5. Localization of DPW
Outputs: LPERR03G04410
Location: plastid

Participating genes (7): LPERR01G11210, LPERR02G01320, LPERR03G04410, LPERR03G33590, LPERR04G19640, LPERR04G24570, LPERR11G14680